Organism: Musa acuminata
Source: MapMan bin assignment (PLAZA 5.0)

Genes assigned to this bin (4):
Ma03_g22170, Ma08_g24130, Ma01_g03300, Ma02_g05200

MapMan bin: Protein modification > phosphorylation > CAMK protein kinase superfamily > protein kinase (PEPRK)
Identifier: 18.4.5.6
Parent bin: Protein modification > phosphorylation > CAMK protein kinase superfamily
